Protein homeostasis > ubiquitin-proteasome system > 26S proteasome > 19S regulatory particle > ATPase components > regulatory component RPT4
Schrenkiella parvula, MapMan bin assignment (PLAZA 5.0)

Identifier: 19.2.5.2.1.4
Parent bin: Protein homeostasis > ubiquitin-proteasome system > 26S proteasome > 19S regulatory particle > ATPase components

Genes assigned to this bin (2):
- Sp1g33830
- Sp2g07780
